Lysine metabolism in Cutibacterium acnes ERR2221336
Subsystem of AGORA2 Cutibacterium acnes ERR2221336, a genome-scale metabolic model of Cutibacterium acnes ERR2221336, version 2.01. It holds 8 reactions and 4 genes.

1. dihydrodipicolinate synthase, EC 4.3.3.7
   L-Aspartate 4-semialdehyde + Pyruvate → 2,3-Dihydrodipicolinate + 2 H2O + H+  (cytosol)
   MetaNetX MNXR1557

2. Dihydrodipicolinate reductase (NADPH), reversible, EC 1.3.1.26
   2,3-Dihydrodipicolinate + H+ + NADPH ⇌ NADP+ + 2,3,4,5-Tetrahydrodipicolinate  (cytosol)

3. 2,3,4,5-Tetrahydrodipicolinate conversion to L-2-Amino-6-oxopimelate (spontaneous)
   H2O + H+ + 2,3,4,5-Tetrahydrodipicolinate → L-2-Amino-6-oxopimelate  (cytosol)

4. L-2-Amino-6-oxopimelate conversion to 2,3,4,5-Tetrahydrodipicolinate (spontaneous)
   L-2-Amino-6-oxopimelate → H2O + H+ + 2,3,4,5-Tetrahydrodipicolinate  (cytosol)
   MetaNetX MNXR15641

5. tetrahydrodipicolinate succinylase, EC 2.3.1.117
   H2O + Succinyl-CoA + 2,3,4,5-Tetrahydrodipicolinate → CoA + N-Succinyl-2-L-amino-6-oxoheptanedioate  (cytosol)
   Genes: ERR2221336.contigs.RAST.CDS.2354
   MetaNetX MNXR5036

6. succinyl-diaminopimelate desuccinylase, EC 3.5.1.18
   H2O + N-Succinyl-LL-2,6-diaminoheptanedioate → LL-2,6-Diaminoheptanedioate + Succinate  (cytosol)
   Genes: ERR2221336.contigs.RAST.CDS.2348
   MetaNetX MNXR4792

7. diaminopimelate epimerase, EC 5.1.1.7
   LL-2,6-Diaminoheptanedioate ⇌ meso-2,6-Diaminoheptanedioate  (cytosol)
   Genes: ERR2221336.contigs.RAST.CDS.1973
   MetaNetX MNXR1432

8. diaminopimelate decarboxylase, EC 4.1.1.20
   meso-2,6-Diaminoheptanedioate + H+ → CO2 + L-lysine  (cytosol)
   Genes: ERR2221336.contigs.RAST.CDS.1724
   MetaNetX MNXR1430